Pathway: Methane metabolism - Stenotrophomonas sp. KCTC 12332
KEGG pathway stek00680
Organism: Stenotrophomonas sp. KCTC 12332 (Prokaryotes > Bacteria > other Gammaproteobacteria > Stenotrophomonas)
Genes are placed on KEGG's reference pathway by orthology. The organism may not use every step.
Class: Metabolism > Energy metabolism

Methane is metabolized principally by methanotrophs and methanogens in the global carbon cycle. Methanotrophs consume methane as the only source of carbon, while methanogens produce methane as a metabolic byproduct. Methylotrophs, which are microorganisms that can obtain energy for growth by oxidizing one-carbon compounds, such as methanol and methane, are situated between methanotrophs and methanogens. Methanogens can obtain energy for growth by converting a limited number of substrates to methane under anaerobic conditions. Three types of methanogenic pathways are known: CO2 to methane, methanol to methane, and acetate to methane. Methanogens use 2-mercaptoethanesulfonate (CoM; coenzyme M) as the terminal methyl carrier in methanogenesis and have four enzymes for CoM biosynthesis. Coenzyme B-Coenzyme M heterodisulfide reductase (Hdr), requiring for the final reaction steps of methanogenic pathway, is divided into two types: cytoplasmic HdrABC in most methanogens and membrane-bound HdrED in Methanosarcina species. In methanotrophs and methyltrophs methane is oxidized to form formaldehyde, which is at the diverging point for further oxidation to CO2 for energy source and assimilation for biosynthesis. There are three pathways that convert formaldehyde to C2 or C3 compounds: serine pathway, ribulose monophosphate pathway, and xylulose monophosphate pathway. The first two pathways are found in prokaryotes and the third is found in yeast. As a special case of methylotrophs, various amines can be used as carbon sources in trimethylamine metabolism.

[Serine biosynthesis, glycerate-3P => serine (module M00020, partly present)]
1) 3-Phospho-D-glycerate => 3-Phosphonooxypyruvate. 3-Phospho-D-glycerate + NAD+ <=> 3-Phosphonooxypyruvate + NADH + H+ (R01513, EC 1.1.1.95). Catalysed by D-3-phosphoglycerate dehydrogenase / 2-oxoglutarate reductase: AXG53_09195.
2) 3-Phosphonooxypyruvate => O-Phospho-L-serine. O-Phospho-L-serine + 2-Oxoglutarate <=> 3-Phosphonooxypyruvate + L-Glutamate (R04173, EC 2.6.1.52). Catalysed by phosphoserine aminotransferase: AXG53_08845.
3) O-Phospho-L-serine => L-Serine. Reaction R00582. No gene is listed for this step.

[Further reactions]
- Glycine => L-Serine. 5,10-Methylenetetrahydrofolate + Glycine + H2O <=> Tetrahydrofolate + L-Serine (R00945, EC 2.1.2.1). Catalysed by glycine hydroxymethyltransferase: glyA (AXG53_14500).
- 2-Phospho-D-glycerate <=> Phosphoenolpyruvate. 2-Phospho-D-glycerate <=> Phosphoenolpyruvate + H2O (R00658, EC 4.2.1.11). Catalysed by enolase 1/2/3: eno (AXG53_10365).
- Phosphoenolpyruvate => Oxaloacetate. Orthophosphate + Oxaloacetate <=> H2O + Phosphoenolpyruvate + CO2 (R00345, EC 4.1.1.31). Catalysed by phosphoenolpyruvate carboxylase: AXG53_14190.
- Oxaloacetate => (S)-Malate. (S)-Malate + NAD+ <=> Oxaloacetate + NADH + H+ (R00342, EC 1.1.1.37). Catalysed by malate dehydrogenase: AXG53_13365.
- Acetate <=> Acetyl phosphate. ATP + Acetate <=> ADP + Acetyl phosphate (R00315, EC 2.7.2.1). Catalysed by acetate kinase: AXG53_00145.
- Acetate <=> Acetyl-CoA. ATP + Acetate + CoA <=> AMP + Diphosphate + Acetyl-CoA (R00235, EC 6.2.1.1). Catalysed by acetyl-CoA synthetase: AXG53_17320.
- (2R)-3-Sulfolactate => 3-Sulfopyruvate. (2R)-3-Sulfolactate + NAD+ <=> 3-Sulfopyruvate + NADH + H+ (R07136, EC 1.1.1.37). Catalysed by malate dehydrogenase: AXG53_13365.
- Glycerone phosphate <=> D-Fructose 1,6-bisphosphate. D-Fructose 1,6-bisphosphate <=> Glycerone phosphate + D-Glyceraldehyde 3-phosphate (R01068, EC 4.1.2.13). Catalysed by fructose-bisphosphate aldolase, class I: AXG53_05060.
- D-Fructose 1,6-bisphosphate => D-Fructose 6-phosphate. D-Fructose 1,6-bisphosphate + H2O <=> D-Fructose 6-phosphate + Orthophosphate (R00762, EC 3.1.3.11). Catalysed by fructose-1,6-bisphosphatase I: AXG53_17810.
- D-Fructose 6-phosphate => D-Fructose 1,6-bisphosphate. ATP + D-Fructose 6-phosphate <=> ADP + D-Fructose 1,6-bisphosphate (R00756, EC 2.7.1.11). Catalysed by ATP-dependent phosphofructokinase / diphosphate-dependent phosphofructokinase: AXG53_05465.
- L-Serine => 5,10-Methylenetetrahydromethanopterin. L-Serine + 5,6,7,8-Tetrahydromethanopterin <=> 5,10-Methylenetetrahydromethanopterin + Glycine + H2O (R09099, EC 2.1.2.1). Catalysed by glycine hydroxymethyltransferase: glyA.
- 2-Phospho-D-glycerate <=> 3-Phospho-D-glycerate (R01518, EC 5.4.2.11). Catalysed by 2,3-bisphosphoglycerate-dependent phosphoglycerate mutase: gpmA (AXG53_11815).
- Pyruvate => Phosphoenolpyruvate. ATP + Pyruvate + H2O <=> AMP + Phosphoenolpyruvate + Orthophosphate (R00199, EC 2.7.9.2). Catalysed by pyruvate, water dikinase: AXG53_00895.
- S-(Hydroxymethyl)glutathione => S-Formylglutathione. S-(Hydroxymethyl)glutathione + NAD+ <=> S-Formylglutathione + NADH + H+ (R06983, EC 1.1.1.284). Catalysed by S-(hydroxymethyl)glutathione dehydrogenase / alcohol dehydrogenase: AXG53_05810.
- S-Formylglutathione => Formate. S-Formylglutathione + H2O <=> Formate + Glutathione (R00527, EC 3.1.2.12). Catalysed by S-formylglutathione hydrolase: AXG53_05805.
- Trimethylamine => Trimethylamine N-oxide. Trimethylamine + NADPH + H+ + Oxygen <=> Trimethylamine N-oxide + NADP+ + H2O (R05623, EC 1.14.13.148). Catalysed by trimethylamine monooxygenase: AXG53_01325.

[Compounds on the reference map, across all species]
CO2; Pyruvate; Acetyl-CoA; Acetate; Oxaloacetate; Glycine; Glyoxylate; Formate; L-Serine; Formaldehyde; Phosphoenolpyruvate; L-Tyrosine; D-Fructose 6-phosphate; Tetrahydrofolate; Glycerone phosphate; D-Glyceraldehyde 3-phosphate; Methanol; 5,10-Methylenetetrahydrofolate; (S)-Malate; Hydroxypyruvate; Glycerone; 3-Phospho-D-glycerate; D-Ribulose 5-phosphate; Methylamine; Acetyl phosphate; D-Xylulose 5-phosphate; CO; D-Glycerate; 2-Oxoadipate; D-Fructose 1,6-bisphosphate; Tyramine; Dimethylamine; Trimethylamine; Sulfoacetaldehyde; 2-Phospho-D-glycerate; Methanofuran; Coenzyme F420; Formylmethanofuran; O-Phospho-L-serine; S-Formylglutathione; N-Methyl-L-glutamate; Reduced coenzyme F420; Trimethylamine N-oxide; 5,6,7,8-Tetrahydromethanopterin; 5-Formyl-5,6,7,8-tetrahydromethanopterin; Methane; 3-Phosphonooxypyruvate; Coenzyme M; 2-(Methylthio)ethanesulfonate; 5,10-Methenyltetrahydromethanopterin; L-Malyl-CoA; 5,10-Methylenetetrahydromethanopterin; 5-Methyl-5,6,7,8-tetrahydromethanopterin; Coenzyme B; 5-Amino-6-(1-D-ribitylamino)uracil; Coenzyme M 7-mercaptoheptanoylthreonine-phosphate heterodisulfide; 3-Sulfopyruvate; D-arabino-Hex-3-ulose 6-phosphate; (2R)-O-Phospho-3-sulfolactate; (2R)-3-Sulfolactate; S-(Hydroxymethyl)glutathione; (R)-(Homo)2-citrate; 2-Oxopimelate; 2-Oxosuberate; 7-Oxoheptanoic acid; 7-Mercaptoheptanoic acid; 7-Mercaptoheptanoylthreonine; (-)-threo-Iso(homo)2-citrate; (R)-(Homo)3-citrate; (-)-threo-Iso(homo)3-citrate; 5-Methyl-H4SPT; Tetrahydrosarcinapterin; Coenzyme F420-3; Coenzyme F420-1; Coenzyme F420-0; 7,8-Didemethyl-8-hydroxy-5-deazariboflavin; (2S)-Lactyl-2-diphospho-5'-guanosine; (2S)-2-Phospholactate; cis-(Homo)2-aconitate; cis-(Homo)3-aconitate; gamma-Glutamyltyramine; (5-Formylfuran-3-yl)methyl phosphate; [5-(Aminomethyl)furan-3-yl]methyl phosphate; [5-(Aminomethyl)furan-3-yl]methyl diphosphate; (4-{4-[2-(gamma-L-Glutamylamino)ethyl]phenoxymethyl}furan-2-yl)methanamine; 5-Amino-5-(4-hydroxybenzyl)-6-(D-ribitylimino)-5,6-dihydrouracil; Dehydro coenzyme F420-0; Enolpyruvoyl-2-diphospho-5'-guanosine

[Related pathways]
- Glycolysis / Gluconeogenesis; Pentose phosphate pathway; Glycine, serine and threonine metabolism; Lysine biosynthesis; Glyoxylate and dicarboxylate metabolism; Other carbon fixation pathways; Riboflavin metabolism; Folate biosynthesis; Nitrogen metabolism; Sulfur metabolism
